Organism: Luteipulveratus mongoliensis. Proteins placed by automatic annotation (unreviewed entries).

Sub-pathway: 2-amino-4-hydroxy-6-hydroxymethyl-7,8-dihydropteridine diphosphate from 7,8-dihydroneopterin triphosphate
Step 4 of 4: 2-amino-4-hydroxy-6-hydroxymethyldihydropteridine diphosphokinase (EC 2.7.6.3); dihydroneopterin aldolase (EC 4.1.2.25). Genes: VV02_23135 (A0A0K1JMY4)
  6-hydroxymethyl-7,8-dihydropterin + ATP = (7,8-dihydropterin-6-yl)methyl diphosphate + AMP + H(+) [RHEA:11412]
  7,8-dihydroneopterin = 6-hydroxymethyl-7,8-dihydropterin + glycolaldehyde [RHEA:10540]

Pathway: tetrahydrofolate biosynthesis (cofactor biosynthesis) in Luteipulveratus mongoliensis.
